Beta-carotene biosynthesis in Aspergillus saccharolyticus JOP 1030-1

Class: Carotenoid biosynthesis. Proteins placed by automatic annotation (unreviewed entries).

Member: lycopene beta-cyclase (EC 5.5.1.19); 15-cis-phytoene synthase (EC 2.5.1.32). Genes: BP01DRAFT_416827 (A0A318ZCM3)
  gamma-carotene = all-trans-beta-carotene [RHEA:32239]
  all-trans-lycopene = gamma-carotene [RHEA:32219]
  2 (2E,6E,10E)-geranylgeranyl diphosphate = 15-cis-phytoene + 2 diphosphate [RHEA:34475]
